MapMan bin: Protein modification > phosphorylation > CAMK protein kinase superfamily > SNF1-related SnRK1 kinase complex
Species: Malus domestica
Database: MapMan bin assignment (PLAZA 5.0)
Identifier: 18.4.5.1
Parent bin: Protein modification > phosphorylation > CAMK protein kinase superfamily
Child terms with annotated genes: Protein modification > phosphorylation > CAMK protein kinase superfamily > SNF1-related SnRK1 kinase complex > catalytic subunit alpha (2); Protein modification > phosphorylation > CAMK protein kinase superfamily > SNF1-related SnRK1 kinase complex > regulatory subunit beta (6); Protein modification > phosphorylation > CAMK protein kinase superfamily > SNF1-related SnRK1 kinase complex > regulatory subunit gamma (5); Protein modification > phosphorylation > CAMK protein kinase superfamily > SNF1-related SnRK1 kinase complex > regulatory subunit betagamma (4)

Protein modification > phosphorylation > CAMK protein kinase superfamily > SNF1-related SnRK1 kinase complex > catalytic subunit alpha (2):
- MD09G1056200
- MD17G1053700

Protein modification > phosphorylation > CAMK protein kinase superfamily > SNF1-related SnRK1 kinase complex > regulatory subunit beta (6):
MD11G1141500, MD10G1338400, MD03G1124800, MD17G1117000, MD05G1360800, MD09G1126700

Protein modification > phosphorylation > CAMK protein kinase superfamily > SNF1-related SnRK1 kinase complex > regulatory subunit gamma (5):
- MD14G1157900
- MD06G1142700
- MD16G1077600
- MD13G1077700
- MD13G1077800

Protein modification > phosphorylation > CAMK protein kinase superfamily > SNF1-related SnRK1 kinase complex > regulatory subunit betagamma (4):
- MD04G1203600
- MD12G1217400
- MD13G1170700
- MD16G1172400
